Pyruvate metabolism in Microbacterium pygmaeum DSM 23142
Subsystem of EMBL GEMs Microbacterium pygmaeum DSM 23142, a genome-scale metabolic model of Microbacterium pygmaeum DSM 23142. It holds 9 reactions and 8 genes.
The model file names no subsystems; reactions are grouped by the subsystem or pathway that their identifiers have in BiGG, VMH, KEGG or MetaCyc, so a group may be only a fragment of its pathway.

1. Acetate kinase, EC 2.7.2.15
   Acetate + ATP <=> Acetyl phosphate + ADP  (cytosol)
   Genes: WP_091488432.1

2. Phosphotransacetylase, EC 2.3.1.8
   Acetyl-CoA + Phosphate <=> Acetyl phosphate + Coenzyme A  (cytosol)
   Genes: WP_091488430.1

3. Acetyl-CoA synthetase, EC 6.2.1.1
   Acetate + ATP + Coenzyme A => Acetyl-CoA + AMP + Diphosphate  (cytosol)
   Genes: WP_091488486.1 or WP_091493259.1

4. Aldose reductase (acetol)
   Acetol + H+ + Nicotinamide adenine dinucleotide phosphate - reduced => (S)-Propane-1,2-diol + Nicotinamide adenine dinucleotide phosphate  (cytosol)

5. (S)-Malate:(acceptor) oxidoreductase, EC 1.1.5.4
   Flavin adenine dinucleotide oxidized + L-Malate => Flavin adenine dinucleotide reduced + Oxaloacetate  (cytosol)
   Genes: WP_091488455.1

6. D-Lactaldehyde NAD+ oxidoreductase (glutathione-formylating)
   Reduced glutathione + D-Lactaldehyde + Nicotinamide adenine dinucleotide <=> H+ + (R)-S-Lactoylglutathione + Nicotinamide adenine dinucleotide - reduced  (cytosol)
   Genes: WP_091487804.1

7. Pyruvate decarboxylase, EC 4.1.1.1
   H+ + Pyruvate => Acetaldehyde + CO2  (cytosol)
   Genes: WP_091492464.1

8. Alcohol dehydrogenase  reverse rxn  acetaldehyde   ethanol, EC 1.1.1.71
   Acetaldehyde + H+ + Nicotinamide adenine dinucleotide - reduced => Ethanol + Nicotinamide adenine dinucleotide  (cytosol)
   Genes: WP_091488184.1

9. Alcohol dehydrogenase (ethanol), EC 1.1.1.71
   Ethanol + Nicotinamide adenine dinucleotide <=> Acetaldehyde + H+ + Nicotinamide adenine dinucleotide - reduced  (cytosol)
   Genes: WP_091488184.1